# Protein homeostasis > proteolysis > serine-type peptidase activities > S9-class plastidial glutamyl peptidase (CGEP)

Organism: Oryza alta
Source: MapMan bin assignment (PLAZA 5.0)

Genes assigned to this bin (4):
GWHGAZTO093154, GWHGAZTO081313, GWHGAZTO023652, GWHGAZTO073833

Identifier: 19.4.2.10
Parent bin: Protein homeostasis > proteolysis > serine-type peptidase activities
